Organism: Saccharibacillus brassicae. Proteins placed by automatic annotation (unreviewed entries).

Sub-pathway: (S)-tetrahydrodipicolinate from L-aspartate
Step 1 of 4: aspartate kinase (EC 2.7.2.4). Genes: FFV09_01260 (A0A4Y6UUC0), dapG (FFV09_19840, A0A4Y6V341)
  L-aspartate + ATP = 4-phospho-L-aspartate + ADP [RHEA:23776]
Step 2 of 4: aspartate-semialdehyde dehydrogenase (EC 1.2.1.11). Genes: asd (FFV09_19835, A0A4Y6V2N0)
  L-aspartate 4-semialdehyde + phosphate + NADP(+) = 4-phospho-L-aspartate + NADPH + H(+) [RHEA:24284]
Step 3 of 4: 4-hydroxy-tetrahydrodipicolinate synthase (EC 4.3.3.7). Genes: dapA (FFV09_21195, A0A4Y6V1B3), dapA (FFV09_19845, A0A4Y6V274)
  L-aspartate 4-semialdehyde + pyruvate = (2S,4S)-4-hydroxy-2,3,4,5-tetrahydrodipicolinate + H2O + H(+) [RHEA:34171]
Step 4 of 4: 4-hydroxy-tetrahydrodipicolinate reductase (EC 1.17.1.8). Genes: dapB (FFV09_00630, A0A4Y6URV1)
  (S)-2,3,4,5-tetrahydrodipicolinate + NADP(+) + H2O = (2S,4S)-4-hydroxy-2,3,4,5-tetrahydrodipicolinate + NADPH + H(+) [RHEA:35331]
  (S)-2,3,4,5-tetrahydrodipicolinate + NAD(+) + H2O = (2S,4S)-4-hydroxy-2,3,4,5-tetrahydrodipicolinate + NADH + H(+) [RHEA:35323]

Sub-pathway: DL-2,6-diaminopimelate from (S)-tetrahydrodipicolinate
Step 1 of 1: diaminopimelate dehydrogenase (EC 1.4.1.16). Genes: FFV09_04320 (A0A4Y6UTV3)
  meso-2,6-diaminopimelate + NADP(+) + H2O = (S)-2-amino-6-oxoheptanedioate + NH4(+) + NADPH + H(+) [RHEA:13561]

Sub-pathway: DL-2,6-diaminopimelate from LL-2,6-diaminopimelate
Step 1 of 1: diaminopimelate epimerase (EC 5.1.1.7). Genes: dapF (FFV09_01985, A0A4Y6UQ12)
  (2S,6S)-2,6-diaminopimelate = meso-2,6-diaminopimelate [RHEA:15393]

Sub-pathway: L-lysine from DL-2,6-diaminopimelate
Step 1 of 1: diaminopimelate decarboxylase (EC 4.1.1.20). Genes: lysA (FFV09_01030, A0A4Y6UT67)
  meso-2,6-diaminopimelate + H(+) = L-lysine + CO2 [RHEA:15101]

Pathway: L-lysine biosynthesis via DAP pathway (amino-acid biosynthesis) in Saccharibacillus brassicae.
